S-adenosylmethioninamine biosynthesis in Salinisphaera orenii subsp. orenii MK-B5

Class: Amine and polyamine biosynthesis. Proteins placed by automatic annotation (unreviewed entries).

Sub-pathway: S-adenosylmethioninamine from S-adenosyl-L-methionine
Step 1 of 1: adenosylmethionine decarboxylase (EC 4.1.1.50). Genes: speD (SAOR_10455, A0A423PLE5)
  S-adenosyl-L-methionine + H(+) = S-adenosyl 3-(methylsulfanyl)propylamine + CO2 [RHEA:15981]
